Organism: Branchiostoma belcheri. Proteins placed by automatic annotation (unreviewed entries).

Member: triacylglycerol lipase (EC 3.1.1.3); hormone-sensitive lipase (EC 3.1.1.79). Genes: LOC109479227 (A0A6P5A4K6)
  a triacylglycerol + H2O = a diacylglycerol + a fatty acid + H(+) [RHEA:12044]
  1-(9Z-octadecenoyl)-glycerol + H2O = glycerol + (9Z)-octadecenoate + H(+) [RHEA:38487]
  1,2,3-tri-(9Z-octadecenoyl)-glycerol + H2O = di-(9Z)-octadecenoylglycerol + (9Z)-octadecenoate + H(+) [RHEA:38575]
  1,2-di-(9Z-octadecenoyl)-glycerol + (9Z)-octadecenoate + H(+) = 1,2,3-tri-(9Z-octadecenoyl)-glycerol + H2O [RHEA:38379]
  2-(9Z-octadecenoyl)-glycerol + H2O = glycerol + (9Z)-octadecenoate + H(+) [RHEA:38491]
  2-(5Z,8Z,11Z,14Z-eicosatetraenoyl)-glycerol + H2O = glycerol + (5Z,8Z,11Z,14Z)-eicosatetraenoate + H(+) [RHEA:26132]
  cholesteryl (9Z-octadecenoate) + H2O = cholesterol + (9Z)-octadecenoate + H(+) [RHEA:33875]
  1,3-di-(9Z-octadecenoyl)-glycerol + H2O = 1-(9Z-octadecenoyl)-glycerol + (9Z)-octadecenoate + H(+) [RHEA:39939]
  1,2-di-(9Z-octadecenoyl)-sn-glycerol + H2O = (9Z-octadecenoyl)-glycerol + (9Z)-octadecenoate + H(+) [RHEA:39935]
  2,3-di-(9Z)-octadecenoyl-sn-glycerol + H2O = 2-(9Z-octadecenoyl)-glycerol + (9Z)-octadecenoate + H(+) [RHEA:38383]
  1,2-di-(9Z-octadecenoyl)-glycerol + H2O = 2-(9Z-octadecenoyl)-glycerol + (9Z)-octadecenoate + H(+) [RHEA:38659]
  1,2-di-(9Z-octadecenoyl)-glycerol + H2O = (9Z-octadecenoyl)-glycerol + (9Z)-octadecenoate + H(+) [RHEA:38455]
  1-O-hexadecyl-2-acetyl-sn-glycerol + H2O = 1-O-hexadecyl-sn-glycerol + acetate + H(+) [RHEA:38563]
  all-trans-retinyl hexadecanoate + H2O = all-trans-retinol + hexadecanoate + H(+) [RHEA:13933]
  a monoacylglycerol + H2O = glycerol + a fatty acid + H(+) [RHEA:15245]
  a diacylglycerol + H2O = a monoacylglycerol + a fatty acid + H(+) [RHEA:32731]

Pathway: triacylglycerol degradation (glycerolipid metabolism) in Branchiostoma belcheri.
